Organism: Clostridium tetani E88 Massachusetts, genome GCF_000007625.1 (Clostridia); 4 of 13 orthologous groups of one pathway present.

- GadA, Aspartate 1-decarboxylase (COG0076; EC 4.1.1.11): CTC_RS07685 (WP_011099695.1, 575 aa), CTC_RS09425 (WP_011100011.1, 575 aa)
- CoaBC, Phosphopantothenoylcysteine synthetase (COG0452; EC 4.1.1.36;EC 6.3.2.5): CTC_RS06220 (WP_011099448.1, 397 aa)
- CoaD, Phosphopantetheine adenylyltransferase (COG0669; EC 2.7.7.3): CTC_RS06305 (WP_035124889.1, 160 aa)
- CoaE, Dephospho-CoA kinase (COG0237; EC 2.7.1.24): CTC_RS10780 (WP_046656111.1, 180 aa)
Not found in this genome: PanB (COG0413), PanE (COG1893), PanD (COG0853), PanC (COG0414), aPPS (COG1701), CoaA (COG1072), PanK (COG5146), PoK (COG1829), CAB4 (COG1019)

Pathway or system: Pantothenate/CoA biosynthesis.
